Fatty acid biosynthesis in Helicobacter cetorum MIT 99-5656

Class: Lipid metabolism. Proteins placed by automatic annotation (unreviewed entries).

Member: enoyl-[acyl-carrier-protein] reductase (NADH) (EC 1.3.1.9). Genes: HCD_00290 (I0EQ71)
  a 2,3-saturated acyl-[ACP] + NAD(+) = a (2E)-enoyl-[ACP] + NADH + H(+) [RHEA:10240]
Member: beta-ketoacyl-[acyl-carrier-protein] synthase III (EC 2.3.1.180). Genes: fabH (HCD_00255, I0EQ64)
  malonyl-[ACP] + acetyl-CoA + H(+) = 3-oxobutanoyl-[ACP] + CO2 + CoA [RHEA:12080]
Member: 3-oxoacyl-[acyl-carrier-protein] reductase (EC 1.1.1.100). Genes: fabG (HCD_01455, I0EQV4)
  a (3R)-hydroxyacyl-[ACP] + NADP(+) = a 3-oxoacyl-[ACP] + NADPH + H(+) [RHEA:17397]
Member: beta-ketoacyl-[acyl-carrier-protein] synthase I (EC 2.3.1.41); beta-ketoacyl-[acyl-carrier-protein] synthase II (EC 2.3.1.179). Genes: HCD_01465 (I0EQV6)
  a fatty acyl-[ACP] + malonyl-[ACP] + H(+) = a 3-oxoacyl-[ACP] + holo-[ACP] + CO2 [RHEA:22836]
  (9Z)-hexadecenoyl-[ACP] + malonyl-[ACP] + H(+) = 3-oxo-(11Z)-octadecenoyl-[ACP] + holo-[ACP] + CO2 [RHEA:55040]
Other members. Genes: acpP (HCD_01460, I0EQV5), HCD_07500 (I0EU70)
